Organism: Eucalyptus grandis
Source: MapMan bin assignment (PLAZA 5.0)

Genes assigned to this bin (1):
- LOC104418907 (probable aquaporin TIP4-3)

MapMan bin: Solute transport > channels > MIP family > X-intrinsic protein (XIP)
Identifier: 24.3.1.5
Parent bin: Solute transport > channels > MIP family
